Lipoprotein biosynthesis (diacylglyceryl transfer) in Sphaerotilus hippei

Class: Protein modification. Proteins placed by automatic annotation (unreviewed entries).

Member: phosphatidylglycerol--prolipoprotein diacylglyceryl transferase (EC 2.5.1.145). Genes: lgt (C7444_109112, A0A318GZA0)
  L-cysteinyl-[prolipoprotein] + a 1,2-diacyl-sn-glycero-3-phospho-(1'-sn-glycerol) = an S-1,2-diacyl-sn-glyceryl-L-cysteinyl-[prolipoprotein] + sn-glycerol 1-phosphate + H(+) [RHEA:56712]
